A KEGG organism pathway
Organism: Methanocorpusculum labreanum (Prokaryotes > Archaea > Methanobacteriota > Methanocorpusculum)
Genes are placed on KEGG's reference pathway by orthology. The organism may not use every step.

[Reactions]
  Chloroacetaldehyde => Chloroacetic acid. Chloroacetaldehyde + NAD+ + H2O <=> Chloroacetic acid + NADH + H+ (R05286, EC 1.2.1.3). Catalysed by aldehyde dehydrogenase (NAD+): Mlab_0388.
  trans-3-Chloroallyl aldehyde => trans-3-Chloroacrylic acid. trans-3-Chloroallyl aldehyde + H2O <=> trans-3-Chloroacrylic acid + 2 H+ (R05237, EC 1.2.1.3). Catalysed by aldehyde dehydrogenase (NAD+): Mlab_0388.
  cis-3-Chloroallyl aldehyde => cis-3-Chloroacrylic acid. cis-3-Chloroallyl aldehyde + H2O <=> cis-3-Chloroacrylic acid + 2 H+ (R05238, EC 1.2.1.3). Catalysed by aldehyde dehydrogenase (NAD+): Mlab_0388.
  Acetylene => Ethylene. Acetylene + Reduced ferredoxin + 2 H+ + ATP + H2O <=> Ethylene + Oxidized ferredoxin + ADP + Orthophosphate (R05496, EC 1.18.6.1). Catalysed by nitrogenase iron protein NifH: Mlab_0165, Mlab_1041.

The pathway described above: Chloroalkane and chloroalkene degradation - Methanocorpusculum labreanum
KEGG pathway mla00625
Class: Metabolism > Xenobiotics biodegradation and metabolism
